Arginine biosynthesis - Blautia argi
KEGG pathway blau00220
Organism: Blautia argi (Prokaryotes > Bacteria > Clostridia > Blautia)
The steps and any description are KEGG's general ones. This genome's genes are matched to them by orthology.
Class: Metabolism > Amino acid metabolism

Arginine biosynthesis, ornithine => arginine (module M00844, complete in this genome):
1) Carbamoyl phosphate + L-Ornithine => L-Citrulline. Carbamoyl phosphate + L-Ornithine <=> Orthophosphate + L-Citrulline (R01398, EC 2.1.3.3). Catalysed by ornithine carbamoyltransferase: argF (DQQ01_01095).
2) L-Citrulline + L-Aspartate => N-(L-Arginino)succinate. ATP + L-Citrulline + L-Aspartate <=> AMP + Diphosphate + N-(L-Arginino)succinate (R01954, EC 6.3.4.5). Catalysed by argininosuccinate synthase: DQQ01_13395.
3) N-(L-Arginino)succinate => L-Arginine + Fumarate. N-(L-Arginino)succinate <=> Fumarate + L-Arginine (R01086, EC 4.3.2.1). Catalysed by argininosuccinate lyase: argH (DQQ01_08325).

Arginine biosynthesis, glutamate => acetylcitrulline => arginine (module M00845, partly present):
1) L-Glutamate => N-Acetyl-L-glutamate. Reaction R00259. No gene is listed for this step.
2) N-Acetyl-L-glutamate => N-Acetyl-L-glutamate 5-phosphate. ATP + N-Acetyl-L-glutamate <=> ADP + N-Acetyl-L-glutamate 5-phosphate (R02649, EC 2.7.2.8). Catalysed by acetylglutamate kinase: argB (DQQ01_13375).
3) N-Acetyl-L-glutamate 5-phosphate => N-Acetyl-L-glutamate 5-semialdehyde. N-Acetyl-L-glutamate 5-semialdehyde + Orthophosphate + NADP+ <=> N-Acetyl-L-glutamate 5-phosphate + NADPH + H+ (R03443, EC 1.2.1.38). Catalysed by N-acetyl-gamma-glutamyl-phosphate reductase: DQQ01_13385.
4) N-Acetyl-L-glutamate 5-semialdehyde => N-Acetylornithine. N-Acetylornithine + 2-Oxoglutarate <=> N-Acetyl-L-glutamate 5-semialdehyde + L-Glutamate (R02283, EC 2.6.1.11). Catalysed by acetylornithine/N-succinyldiaminopimelate aminotransferase: DQQ01_13370.
5) N-Acetylornithine + Carbamoyl phosphate => N-Acetyl-L-citrulline. Reaction R07245. No gene is listed for this step.
6) N-Acetyl-L-citrulline => L-Citrulline. Reaction R09107. No gene is listed for this step.
7) L-Citrulline + L-Aspartate => N-(L-Arginino)succinate. Reaction R01954 (DQQ01_13395), as in step 2 of module M00844.
8) N-(L-Arginino)succinate => L-Arginine + Fumarate. Reaction R01086 (argH), as in step 3 of module M00844.

Ornithine-ammonia cycle (module M00978, partly present):
1) Ammonia => L-Glutamine. ATP + L-Glutamate + Ammonia <=> ADP + Orthophosphate + L-Glutamine (R00253, EC 6.3.1.2). Catalysed by glutamine synthetase: DQQ01_03965, DQQ01_08920, DQQ01_08940.
2) L-Glutamine => Carbamoyl phosphate. 2 ATP + L-Glutamine + HCO3- + H2O <=> 2 ADP + Orthophosphate + L-Glutamate + Carbamoyl phosphate (R00575, EC 6.3.5.5). Catalysed by carbamoyl-phosphate synthase large subunit: DQQ01_08890, DQQ01_13115; carbamoyl-phosphate synthase small subunit: DQQ01_08895, DQQ01_13120.
3) Carbamoyl phosphate => L-Citrulline. Reaction R01398 (argF), as in step 1 of module M00844.
4) L-Citrulline => N-(L-Arginino)succinate. Reaction R01954 (DQQ01_13395), as in step 2 of module M00844.
5) N-(L-Arginino)succinate => L-Arginine. Reaction R01086 (argH), as in step 3 of module M00844.
6) L-Arginine => CO2 + Ammonia. Reaction R13308. No gene is listed for this step.

Further reactions:
- L-Glutamate <=> Ammonia. L-Glutamate + NADP+ + H2O <=> 2-Oxoglutarate + Ammonia + NADPH + H+ (R00248, EC 1.4.1.4). Catalysed by glutamate dehydrogenase (NADP+): DQQ01_05320.
- L-Glutamine => Ammonia. L-Glutamine + H2O <=> L-Glutamate + Ammonia (R00256, EC 6.3.5.5). Catalysed by carbamoyl-phosphate synthase large subunit: DQQ01_08890, DQQ01_13115; carbamoyl-phosphate synthase small subunit: DQQ01_08895, DQQ01_13120.
- 2-Oxoglutarate => L-Glutamate. L-Aspartate + 2-Oxoglutarate <=> Oxaloacetate + L-Glutamate (R00355, EC 2.6.1.1). Catalysed by aspartate aminotransferase: DQQ01_13830.

Compounds on the reference map, across all species:
CO2; Ammonia; L-Glutamate; 2-Oxoglutarate; L-Aspartate; L-Arginine; L-Glutamine; L-Ornithine; Urea; Fumarate; Carbamoyl phosphate; L-Citrulline; N-Acetylornithine; N-Acetyl-L-glutamate; Urea-1-carboxylate; N-Acetyl-L-glutamate 5-semialdehyde; N-(L-Arginino)succinate; N-Acetyl-L-glutamate 5-phosphate; N-Acetyl-L-citrulline; LysW-L-glutamate; LysW-L-glutamyl 5-phosphate; LysW-L-glutamate 5-semialdehyde; LysW-L-ornithine

Modules complete in this genome:
- Arginine biosynthesis, ornithine => arginine (M00844)

Related pathways:
- Citrate cycle (TCA cycle); Pyrimidine metabolism; Alanine, aspartate and glutamate metabolism; Arginine and proline metabolism; D-Amino acid metabolism; Nitrogen metabolism
